Target: Gpr4
Organism: Mus musculus (translated from human by orthology)
Identifier: Q8BUD0
Protein name: G protein-coupled receptor 4

Regulation collected from pathway and interaction resources:
1. Myc (Myc proto-oncogene protein) induces transcription of Gpr4 [ARACNe-GTEx, DoRothEA-A, HTRI, HTRIdb, RegNetwork, TRED, DoRothEA confidence A; PMID 12695333]